# H2BC1
Organism: Homo sapiens
Evidence: text mining, prediction, high-throughput screens or automatic expansion of pathway diagrams; not curated as such by hand
Identifier: Q96A08
Protein name: Histone H2B type 1-A

Text-mined or predicted regulation:
Transcription factors without a cited paper, each regulates transcription of H2BC1: FOS [PAZAR, DoRothEA confidence D]